Nitrate reduction (assimilation) in Paraburkholderia phytofirmans OLGA172

Class: Nitrogen metabolism. Proteins placed by automatic annotation (unreviewed entries).

Other members. Genes: AYM40_10735 (A0A160FK96)
